Organism: Fragaria vesca
Source: MapMan bin assignment (PLAZA 5.0)

Genes assigned to this bin (2):
- FvH4_3g41760
- FvH4_3g41780

MapMan bin: RNA processing > messenger ribonucleoparticle (mRNP) export > TREX/THO mRNP trafficking complex > THO subcomplex > component THOC3/Tex1
Identifier: 16.10.1.1.3
Parent bin: RNA processing > messenger ribonucleoparticle (mRNP) export > TREX/THO mRNP trafficking complex > THO subcomplex
